# Polyketide sugar unit biosynthesis - Alteromonas stellipolaris R10SW13
KEGG pathway aaw00523
Organism: Alteromonas stellipolaris R10SW13 (Prokaryotes > Bacteria > other Gammaproteobacteria > Alteromonas)
Projected from a reference pathway through KEGG orthologs, so not all of it need apply to this organism.
Class: Metabolism > Metabolism of terpenoids and polyketides

dTDP-L-Rha biosynthesis, Glc-1P => dTDP-L-Rha (module M00793, complete in this genome):
1. D-Glucose 1-phosphate => dTDP-glucose. dTTP + D-Glucose 1-phosphate <=> Diphosphate + dTDP-glucose (R02328, EC 2.7.7.24). Catalysed by glucose-1-phosphate thymidylyltransferase: AVL56_17255.
2. dTDP-glucose => dTDP-4-oxo-6-deoxy-D-glucose. dTDP-glucose <=> dTDP-4-oxo-6-deoxy-D-glucose + H2O (R06513, EC 4.2.1.46). Catalysed by dTDP-glucose 4,6-dehydratase: AVL56_17240.
3. dTDP-4-oxo-6-deoxy-D-glucose <=> dTDP-4-dehydro-beta-L-rhamnose (R06514, EC 5.1.3.13). Catalysed by dTDP-4-dehydrorhamnose 3,5-epimerase: AVL56_17250.
4. dTDP-4-dehydro-beta-L-rhamnose => dTDP-L-rhamnose. dTDP-L-rhamnose + NADP+ <=> dTDP-4-dehydro-beta-L-rhamnose + NADPH + H+ (R02777, EC 1.1.1.133). Catalysed by dTDP-4-dehydrorhamnose reductase: AVL56_17245.

Compounds on the reference map, across all species:
D-Glucose 1-phosphate; dTDP-4-dehydro-beta-L-rhamnose; dTDP-glucose; dTDP-6-deoxy-beta-L-talose; dTDP-L-rhamnose; dTDP-4-amino-4,6-dideoxy-D-glucose; dTDP-D-glucuronate; dTDP-3,4-dioxo-2,6-dideoxy-D-glucose; dTDP-D-fucose; dTDP-4-dimethylamino-4,6-dideoxy-5-C-methyl-D-allose; dTDP-4-oxo-5-C-methyl-L-rhamnose; dTDP-4-amino-4,6-dideoxy-5-C-methyl-D-allose; dTDP-4-oxo-6-deoxy-D-glucose; dTDP-3-oxo-6-deoxy-D-glucose; dTDP-3-oxo-4,6-dideoxy-D-glucose; dTDP-3-amino-3,4,6-trideoxy-D-glucose; dTDP-D-desosamine; dTDP-6-deoxy-D-allose; dTDP-3-methyl-4-oxo-2,6-dideoxy-L-allose; dTDP-L-mycarose; Maltol; dTDP-L-megosamine; dTDP-L-olivose; dTDP-L-oleandrose; dTDP-4-oxo-2,6-dideoxy-D-glucose; dTDP-3-amino-3,6-dideoxy-D-glucose; dTDP-4-oxo-6-deoxy-D-allose; dTDP-4-oxo-2,6-dideoxy-L-mannose; dTDP-4-oxo-2,6-dideoxy-D-allose; dTDP-D-mycaminose; dTDP-3-amino-2,3,6-trideoxy-4-keto-D-glucose; dTDP-5-dimethyl-L-lyxose; dTDP-3-oxo-2,6-dideoxy-D-glucose; dTDP-2,6-dideoxy-D-kanosamine; dTDP-D-angolosamine; dTDP-4-oxo-2,3,6-trideoxy-D-glucose; dTDP-4-amino-2,3,4,6-tetradeoxy-D-glucose; dTDP-D-forosamine; dTDP-3-methyl-4-oxo-2,6-dideoxy-D-glucose; dTDP-3-amino-3,6-dideoxy-alpha-D-galactopyranose; dTDP-3-dimethylamino-3,6-dideoxy-alpha-D-galactopyranose; dTDP-3-dehydro-6-deoxy-alpha-D-galactopyranose; dTDP-3-acetamido-3,6-dideoxy-alpha-D-galactopyranose; dTDP-alpha-D-fucofuranose; dTDP-3-O-methyl-4-oxo-2,6-dideoxy-L-mannose; dTDP-3-N,N-dimethylamino-2,3,6-trideoxy-4-keto-D-glucose; dTDP-3-N,N-dimethylamino-4-oxo-2,3,6-trideoxy-L-allose; dTDP-4-hydroxyamino-4,6-dideoxy-alpha-D-glucose; dTDP-4-deoxy-4-thio-alpha-D-digitoxose; dTDP-3-O-methyl-beta-L-rhamnose; dTDP-4-oxo-alpha-D-xylose; dTDP-4-oxo-2-deoxy-alpha-D-pentos-2-ene; dTDP-4-oxo-2-deoxy-beta-L-xylose; dTDP-4-amino-2,4-dideoxy-beta-L-xylose; dTDP-4-methylamino-2,4-dideoxy-beta-L-xylose; dTDP-4-ethylamino-3-O-methyl-2,4-dideoxy-L-threo-pentopyranose; dTDP-3-methyl-4-oxo-alpha-D-ribopyranose; dTDP-madurosamine

Modules complete in this genome:
- dTDP-L-Rha biosynthesis, Glc-1P => dTDP-L-Rha (M00793)

Related pathways:
- Novobiocin biosynthesis; Amino sugar and nucleotide sugar metabolism; Streptomycin biosynthesis
